Organism: Solanum lycopersicum
Source: MapMan bin assignment (MapMan store resource 539)

Genes assigned to this bin (3):
- LOC101259506 (uncharacterized LOC101259506)
- LOC101259776 (DDT domain-containing protein DDR4)
- Solyc03g113500

MapMan bin: Chromatin organisation > nucleosome remodeling > ISWI chromatin remodeling complexes > ISWI-CDD complex > component DDR
Identifier: 12.4.2.4.1
Parent bin: Chromatin organisation > nucleosome remodeling > ISWI chromatin remodeling complexes > ISWI-CDD complex
